Organism: Allobosea psychrotolerans. Proteins placed by automatic annotation (unreviewed entries).

Other members. Genes: CYD53_101613 (A0A2S4MS22)

Pathway: urate degradation (purine metabolism) in Allobosea psychrotolerans.
